L-methionine biosynthesis via de novo pathway in Mycolicibacterium fallax

Class: Amino-acid biosynthesis. Proteins placed by automatic annotation (unreviewed entries).

Sub-pathway: L-homocysteine from O-succinyl-L-homoserine
Step 1 of 1. Genes: metZ (AWC04_10920, A0A1X1RCZ4)
  O-succinyl-L-homoserine + hydrogen sulfide = L-homocysteine + succinate [RHEA:27826]

Sub-pathway: L-homoserine from L-aspartate
Step 1 of 3: aspartate kinase (EC 2.7.2.4). Genes: AWC04_02305 (A0A1X1RKD3)
  L-aspartate + ATP = 4-phospho-L-aspartate + ADP [RHEA:23776]
Step 2 of 3: aspartate-semialdehyde dehydrogenase (EC 1.2.1.11). Genes: asd (AWC04_02310, A0A1X1RKB0)
  L-aspartate 4-semialdehyde + phosphate + NADP(+) = 4-phospho-L-aspartate + NADPH + H(+) [RHEA:24284]
Step 3 of 3: homoserine dehydrogenase (EC 1.1.1.3). Genes: AWC04_15060 (A0A1X1R811)
  L-homoserine + NAD(+) = L-aspartate 4-semialdehyde + NADH + H(+) [RHEA:15757]
  L-homoserine + NADP(+) = L-aspartate 4-semialdehyde + NADPH + H(+) [RHEA:15761]

Sub-pathway: L-methionine from L-homocysteine (MetE route)
Step 1 of 1: 5-methyltetrahydropteroyltriglutamate--homocysteine S-methyltransferase (EC 2.1.1.14). Genes: metE (AWC04_05445, A0A1X1RIQ5)
  5-methyltetrahydropteroyltri-L-glutamate + L-homocysteine = tetrahydropteroyltri-L-glutamate + L-methionine [RHEA:21196]

Sub-pathway: L-methionine from L-homocysteine (MetH route)
Step 1 of 1: methionine synthase (EC 2.1.1.13). Genes: AWC04_17120 (A0A1X1R530)
  (6S)-5-methyl-5,6,7,8-tetrahydrofolate + L-homocysteine = (6S)-5,6,7,8-tetrahydrofolate + L-methionine [RHEA:11172]

Sub-pathway: O-acetyl-L-homoserine from L-homoserine
Step 1 of 1: homoserine O-acetyltransferase (EC 2.3.1.31). Genes: metXA (AWC04_09265, A0A1X1RFI2)
  L-homoserine + acetyl-CoA = O-acetyl-L-homoserine + CoA [RHEA:13701]
